L-valine biosynthesis in Prevotella nigrescens CC14M

Class: Amino-acid biosynthesis. Proteins placed by automatic annotation (unreviewed entries).

Sub-pathway: L-valine from pyruvate
Step 4 of 4: branched-chain-amino-acid transaminase (EC 2.6.1.42). Genes: HMPREF1173_00220 (V8CQS8)
  L-valine + 2-oxoglutarate = 3-methyl-2-oxobutanoate + L-glutamate [RHEA:24813]
  L-isoleucine + 2-oxoglutarate = (S)-3-methyl-2-oxopentanoate + L-glutamate [RHEA:24801]
  L-leucine + 2-oxoglutarate = 4-methyl-2-oxopentanoate + L-glutamate [RHEA:18321]
